Peinf101Scf08155g00008 targets
Petunia inflata, PlantRegMap

Method: promoter scan with the factor's binding motif, no further support

Genes with the motif in their promoter (107):
Peinf101Scf00013g03011, Peinf101Scf00047g04037, Peinf101Scf00073g04027, Peinf101Scf00086g00001, Peinf101Scf00094g05016, Peinf101Scf00120g10005, Peinf101Scf00125g08020, Peinf101Scf00146g07024, Peinf101Scf00150g10004, Peinf101Scf00170g05014, Peinf101Scf00175t00001, Peinf101Scf00179g00011, Peinf101Scf00185t05001, Peinf101Scf00191g08012, Peinf101Scf00230g02028, Peinf101Scf00237g00015, Peinf101Scf00244g07022, Peinf101Scf00254g05019, Peinf101Scf00267g02009, Peinf101Scf00269g01010, Peinf101Scf00276g10010, Peinf101Scf00278g04022, Peinf101Scf00281g01013, Peinf101Scf00301g01013, Peinf101Scf00338g05005,
Peinf101Scf00367g00012, Peinf101Scf00373g19015, Peinf101Scf00386g03008, Peinf101Scf00395g05015, Peinf101Scf00442t06001, Peinf101Scf00478g01011, Peinf101Scf00482g01034, Peinf101Scf00482g07025, Peinf101Scf00516g07002, Peinf101Scf00525g01001, Peinf101Scf00526g04007, Peinf101Scf00536g04001, Peinf101Scf00536g15023, Peinf101Scf00562g10015, Peinf101Scf00567g00016, Peinf101Scf00571g02006, Peinf101Scf00594g14032, Peinf101Scf00614g01013, Peinf101Scf00635g04024, Peinf101Scf00650g15004, Peinf101Scf00665g06005, Peinf101Scf00680g00013, Peinf101Scf00737g12003, Peinf101Scf00750g04018, Peinf101Scf00782g03042,
Peinf101Scf00868g01003, Peinf101Scf00928g13003, Peinf101Scf00930g00003, Peinf101Scf00930g00027, Peinf101Scf00954g03003, Peinf101Scf00968g08026, Peinf101Scf00969g04023, Peinf101Scf01035g02024, Peinf101Scf01037g00012, Peinf101Scf01063g07016, Peinf101Scf01117g02011, Peinf101Scf01117g10006, Peinf101Scf01142g10009, Peinf101Scf01154g03030, Peinf101Scf01166g04008, Peinf101Scf01170g00004, Peinf101Scf01180g03006, Peinf101Scf01192g09055, Peinf101Scf01199g04009, Peinf101Scf01201g01016, Peinf101Scf01247g00004, Peinf101Scf01278g09051, Peinf101Scf01278g09052, Peinf101Scf01284g00002, Peinf101Scf01438g02014,
Peinf101Scf01482g01026, Peinf101Scf01605g03001, Peinf101Scf01605g03012, Peinf101Scf01733g00012, Peinf101Scf01768g00035, Peinf101Scf01817g00025, Peinf101Scf01862g04007, Peinf101Scf01889g01053, Peinf101Scf01982g05016, Peinf101Scf02008g02036, Peinf101Scf02089g02033, Peinf101Scf02206g05026, Peinf101Scf02279g03024, Peinf101Scf02365g00045, Peinf101Scf02382g01004, Peinf101Scf02382g01006, Peinf101Scf02635t02001, Peinf101Scf03151g00009, Peinf101Scf03235g00001, Peinf101Scf03430g00008, Peinf101Scf03649g00001, Peinf101Scf04006t00001, Peinf101Scf04120g00007, Peinf101Scf04163g00018, Peinf101Scf05015g00022,
Peinf101Scf05157g00017, Peinf101Scf05229g00005, Peinf101Scf05251g00015, Peinf101Scf10936g00002, Peinf101Scf11384t00001, Peinf101Scf14024g00006, Peinf101Scf17633g00004
